Propanoate metabolism - Oncorhynchus kisutch (coho salmon)
KEGG pathway oki00640
Organism: Oncorhynchus kisutch (coho salmon) (Eukaryotes > Animals > Fishes > other Teleostei)
Derived from the reference map by orthology, which does not show that the pathway is active here.
Class: Metabolism > Carbohydrate metabolism

Propanoyl-CoA metabolism, propanoyl-CoA => succinyl-CoA (module M00741, complete in this genome)
(1) Propanoyl-CoA => (S)-Methylmalonyl-CoA. ATP + Propanoyl-CoA + HCO3- <=> ADP + Orthophosphate + (S)-Methylmalonyl-CoA (R01859, EC 6.4.1.3). Catalysed by propionyl-CoA carboxylase alpha subunit: 109879479, 116364163; propionyl-CoA carboxylase beta subunit: 109883523, 116354011.
(2) (S)-Methylmalonyl-CoA <=> (R)-Methylmalonyl-CoA. (R)-Methylmalonyl-CoA <=> (S)-Methylmalonyl-CoA (R02765, EC 5.1.99.1). Catalysed by methylmalonyl-CoA/ethylmalonyl-CoA epimerase: mcee (109886769), 109895448.
(3) (R)-Methylmalonyl-CoA <=> Succinyl-CoA (R00833, EC 5.4.99.2). Catalysed by methylmalonyl-CoA mutase: mmut (109900985).

Malonate semialdehyde pathway, propanoyl-CoA => acetyl-CoA (module M00013, partly present)
(1) Propanoyl-CoA <=> Propenoyl-CoA. Electron-transferring flavoprotein + Propanoyl-CoA <=> Reduced electron-transferring flavoprotein + Propenoyl-CoA (R04432, EC 1.3.8.1). Catalysed by butyryl-CoA dehydrogenase: 109874413, acads (109881232). Alternatively: Propanoyl-CoA + Oxygen <=> Propenoyl-CoA + Hydrogen peroxide (R12356, EC 1.3.3.6). Catalysed by acyl-CoA oxidase: acox1 (109865721), 109875945, acox3 (109896850).
(2) Propenoyl-CoA <=> 3-Hydroxypropionyl-CoA. 3-Hydroxypropionyl-CoA <=> Propenoyl-CoA + H2O (R03045, EC 4.2.1.17). Catalysed by enoyl-CoA hydratase: echs1 (109889724); enoyl-CoA hydratase / 3-hydroxyacyl-CoA dehydrogenase / 3,2-trans-enoyl-CoA isomerase: ehhadh (109882746); enoyl-CoA hydratase / long-chain 3-hydroxyacyl-CoA dehydrogenase: hadhab (109894276), 109904291.
(3) 3-Hydroxypropionyl-CoA => 3-Hydroxypropanoate. 3-Hydroxypropanoate + CoA <=> 3-Hydroxypropionyl-CoA + H2O (R03158, EC 3.1.2.4). Catalysed by 3-hydroxyisobutyryl-CoA hydrolase: 109865669, hibch (109871170).
(4) 3-Hydroxypropanoate <=> 3-Oxopropanoate. Reaction R01608. No gene is listed for this step.
(5) 3-Oxopropanoate => Acetyl-CoA. 3-Oxopropanoate + CoA + NAD+ <=> Acetyl-CoA + CO2 + NADH + H+ (R00705, EC 1.2.1.18, 1.2.1.27). Catalysed by malonate-semialdehyde dehydrogenase (acetylating) / methylmalonate-semialdehyde dehydrogenase: 109878072, aldh6a1 (109894490), 109900961. Alternatively: 3-Oxopropanoate + CoA + NADP+ <=> Acetyl-CoA + CO2 + NADPH + H+ (R00706, EC 1.2.1.18). Catalysed by malonate-semialdehyde dehydrogenase (acetylating) / methylmalonate-semialdehyde dehydrogenase: 109878072, aldh6a1, 109900961.

Further reactions
- Propanoyl-CoA <=> Propionyladenylate. Propionyladenylate + CoA <=> AMP + Propanoyl-CoA (R00926, EC 6.2.1.1, 6.2.1.17). Catalysed by acetyl-CoA synthetase: 109869323, 109879626, 109880792, 109881560, acss1 (109889853), 109907850; propionyl-CoA synthetase: acss3 (109910288).
- Propionyladenylate <=> Propanoate. ATP + Propanoate <=> Diphosphate + Propionyladenylate (R01354, EC 6.2.1.1, 6.2.1.17). Catalysed by acetyl-CoA synthetase: 109869323, 109879626, 109880792, 109881560, acss1, 109907850; propionyl-CoA synthetase: acss3.
- Thiamin diphosphate + 2-Oxobutanoate => 2-(alpha-Hydroxypropyl)thiamine diphosphate. 2-Oxobutanoate + Thiamin diphosphate <=> 2-(alpha-Hydroxypropyl)thiamine diphosphate + CO2 (R10996, EC 1.2.4.4). Catalysed by 2-oxoisovalerate dehydrogenase E1 component subunit alpha: bckdha (109881683); 2-oxoisovalerate dehydrogenase E1 component subunit beta: 109864604, 109902209.
- 2-(alpha-Hydroxypropyl)thiamine diphosphate + Enzyme N6-(lipoyl)lysine <=> Enzyme N6-(S-propyldihydrolipoyl)lysine + Thiamin diphosphate (R10997, EC 1.2.4.4). Catalysed by 2-oxoisovalerate dehydrogenase E1 component subunit alpha: bckdha; 2-oxoisovalerate dehydrogenase E1 component subunit beta: 109864604, 109902209.
- Enzyme N6-(S-propyldihydrolipoyl)lysine => Enzyme N6-(dihydrolipoyl)lysine + Propanoyl-CoA. Propanoyl-CoA + Enzyme N6-(dihydrolipoyl)lysine <=> CoA + Enzyme N6-(S-propyldihydrolipoyl)lysine (R10998, EC 2.3.1.168). Catalysed by 2-oxoisovalerate dehydrogenase E2 component (dihydrolipoyl transacylase): 109889084, 109902347.
- Enzyme N6-(dihydrolipoyl)lysine => Enzyme N6-(lipoyl)lysine. Enzyme N6-(dihydrolipoyl)lysine + NAD+ <=> Enzyme N6-(lipoyl)lysine + NADH + H+ (R07618, EC 1.8.1.4). Catalysed by dihydrolipoyl dehydrogenase: 109867126, 109897784.
- beta-Alanine <=> 3-Oxopropanoate. beta-Alanine + 2-Oxoglutarate <=> 3-Oxopropanoate + L-Glutamate (R00908, EC 2.6.1.19). Catalysed by 4-aminobutyrate aminotransferase / (S)-3-amino-2-methylpropionate transaminase: 109876510, 116359922, 116362115, 116375800.
- Acetyl-CoA => Malonyl-CoA. ATP + Acetyl-CoA + HCO3- <=> ADP + Orthophosphate + Malonyl-CoA (R00742, EC 6.4.1.2). Catalysed by acetyl-CoA carboxylase / biotin carboxylase 2: 109876227, acacb (109895658); acetyl-CoA carboxylase / biotin carboxylase 1: 109872424, acaca (109892560).
- Malonyl-CoA => Acetyl-CoA. Malonyl-CoA <=> Acetyl-CoA + CO2 (R00233, EC 4.1.1.9). Catalysed by malonyl-CoA decarboxylase: 109866929, 109889306.
- (S)-Methylmalonyl-CoA => Propanoyl-CoA. (S)-Methylmalonyl-CoA <=> Propanoyl-CoA + CO2 (R00923, EC 4.1.1.-). Catalysed by ethylmalonyl-CoA/methylmalonyl-CoA decarboxylase: 109885705, echdc1 (116359282).
- (S)-Methylmalonate semialdehyde => Propanoyl-CoA. (S)-Methylmalonate semialdehyde + CoA + NAD+ <=> Propanoyl-CoA + CO2 + NADH + H+ (R00935, EC 1.2.1.27). Catalysed by malonate-semialdehyde dehydrogenase (acetylating) / methylmalonate-semialdehyde dehydrogenase: 109878072, aldh6a1, 109900961.
- Succinate <=> Succinyl-CoA. GTP + Succinate + CoA <=> GDP + Orthophosphate + Succinyl-CoA (R00432, EC 6.2.1.4). Catalysed by succinyl-CoA synthetase alpha subunit: 109894194, suclg1 (109900414); succinyl-CoA synthetase beta subunit: sucla2 (109868712), sucla2 (109870881), 109891006, suclg2 (109897093).
- 2-Hydroxybutanoic acid <=> 2-Oxobutanoate. 2-Hydroxybutanoic acid + NAD+ <=> 2-Oxobutanoate + NADH + H+ (R01000, EC 1.1.1.27). Catalysed by L-lactate dehydrogenase: 109864373, 109867497, ldha (109867664), ldhbb (109889664), 109889702, 109896813.

Modules complete in this genome
- Propanoyl-CoA metabolism, propanoyl-CoA => succinyl-CoA (M00741)
